Organism: Bordetella ansorpii. Proteins placed by automatic annotation (unreviewed entries).

Sub-pathway: L-homocysteine from S-adenosyl-L-homocysteine
Step 1 of 1: adenosylhomocysteinase (EC 3.13.2.1). Genes: acyH (SAMEA3906486_01398, A0A157S9X5)
  S-adenosyl-L-homocysteine + H2O = L-homocysteine + adenosine [RHEA:21708]

Pathway: L-homocysteine biosynthesis (amino-acid biosynthesis) in Bordetella ansorpii.
